Pathway: Sulfur relay system - Candidatus Phaeomarinibacter ectocarpi
KEGG pathway pect04122
Organism: Candidatus Phaeomarinibacter ectocarpi (Prokaryotes > Bacteria > Alphaproteobacteria > Phaeomarinibacter)
Genes are placed on KEGG's reference pathway by orthology. The organism may not use every step.
Only part of this genome's gene assignments is listed here.
Class: Genetic Information Processing > Folding, sorting and degradation

Ubiquitin and ubiquitin-like proteins (Ubls) are signalling messengers that control many cellular functions, such as cell proliferation, apoptosis, and DNA repair. It is suggested that Ub-protein modification evolved from prokaryotic sulfurtransfer systems. Molybdenum cofactor (Moco) and thiamin are sulfur-containing cofactors whose biosynthesis includes a key sulfur transfer step that uses unique sulfur carrier proteins, MoaD and ThiS. Ubiquitin, MoaD, and ThiS are all structurally related proteins whose C-termini are activated through adenylation by homologous E1-like enzymes. s2T biosynthesis may share similar chemistry with Moco and thiamin synthesis. In Saccharomyces cerevisiae, Urm1 and Uba4 function as part of a ubl protein conjugation system, though they have sequence homology to bacterial sulfur-transfer enzymes and the ability to function in sulfur transfer.

[Interactions and regulation (reference wiring, genes placed by orthology)]
- BN1012_Phect2716 [iscS] activates BN1012_Phect3047 [TST].

[Genes]
- BN1012_Phect624: tRNA-specific 2-thiouridylase MnmA [K00566; EC 2.8.1.13]
- BN1012_Phect3047: Thiosulfate sulfurtransferase, rhodanese [K01011; EC 2.8.1.1, 2.8.1.2]
- BN1012_Phect2802: Molybdenum cofactor biosynthesis protein MoaC [K03637; EC 4.6.1.17]
- BN1012_Phect2511: Molybdenum cofactor biosynthesis protein MoaB [K03638; EC 2.7.7.75]
- BN1012_Phect2387: Molybdenum cofactor biosynthesis protein MoaA [K03639; EC 4.1.99.22]
- BN1012_Phect2716: Cysteine desulfurase [K04487; EC 2.8.1.7]
